DNA replication in Microbacterium pseudoresistens

Class: Genetic information processing. Proteins placed by automatic annotation (unreviewed entries).

Member: ribonucleoside-diphosphate reductase (EC 1.17.4.1). Genes: BKA02_000337 (A0A7Y9ESR2), BKA02_000338 (A0A7Y9ESU4)
  a 2'-deoxyribonucleoside 5'-diphosphate + [thioredoxin]-disulfide + H2O = a ribonucleoside 5'-diphosphate + [thioredoxin]-dithiol [RHEA:23252]
